Erythritol degradation in Stappia taiwanensis

Class: Carbohydrate metabolism. Proteins placed by automatic annotation (unreviewed entries).

Member: L-erythrulose-1-phosphate isomerase (EC 5.3.1.33). Genes: tpiA (H1W37_01640, A0A838XG07)
  L-erythrulose 1-phosphate = D-erythrulose 4-phosphate [RHEA:49588]
